L-cysteine biosynthesis in Pandoraea nosoerga

Class: Amino-acid biosynthesis. Proteins placed by automatic annotation (unreviewed entries).

Sub-pathway: L-cysteine from L-serine
Step 2 of 2: cysteine synthase (EC 2.5.1.47). Genes: cysM (PNO31109_04300, A0A5E4Y6H3)
  O-acetyl-L-serine + hydrogen sulfide = L-cysteine + acetate [RHEA:14829]
